Fatty acid synthesis in Citrobacter youngae ATCC 29220
Subsystem of AGORA2 Citrobacter youngae ATCC 29220, a genome-scale metabolic model of Citrobacter youngae ATCC 29220, version 2.01. It holds 133 reactions and 14 genes.

- 2-methylpropionyl-ACP,isobutyryl-ACP + proton + Malonyl-[acyl-carrier protein] → 4-methyl-3-oxo-pentanoyl-ACP + acyl carrier protein + Carbon dioxide in the cytosol. 2-methylpropionyl-ACPmalonyl-[acyl-carrier-protein] C-acyltransferase (decarboxylating) (EC 2.3.1.41), encoded by 500640.5.peg.1101 and 500640.5.peg.1105.
- 4-methyl-3-oxo-pentanoyl-ACP + proton + Nicotinamide adenine dinucleotide phosphate - reduced ⇌ 4-methyl-3-hydroxy-pentanoyl-ACP + Nicotinamide adenine dinucleotide phosphate in the cytosol. 4-methyl-3-oxo-pentanoyl-ACPNADP+ oxidoreductase (EC 1.1.1.100), encoded by 500640.5.peg.1103.
- 4-methyl-3-hydroxy-pentanoyl-ACP → 4-methyl-trans-pent-2-enoyl-ACP + Water in the cytosol. 4-methyl-3-hydroxy-pentanoyl-ACP hydro-lyase (EC 4.2.1.59), encoded by 500640.5.peg.980.
- 4-methyl-trans-pent-2-enoyl-ACP + proton + Nicotinamide adenine dinucleotide - reduced → 4-methyl-pentanoyl-ACP + Nicotinamide adenine dinucleotide in the cytosol. 4-methyl-trans-pent-2-enoyl-ACPNAD+ oxidoreductase (A-specific) (EC 1.3.1.9), encoded by 500640.5.peg.1774.
- 4-methyl-pentanoyl-ACP + proton + Malonyl-[acyl-carrier protein] → 6-methyl-3-oxo-heptanoyl-ACP + acyl carrier protein + Carbon dioxide in the cytosol. 4-methyl-pentanoyl-ACPmalonyl-[acyl-carrier-protein] C-acyltransferase (decarboxylating) (EC 2.3.1.41), encoded by 500640.5.peg.1101 and 500640.5.peg.1105.
- 6-methyl-3-oxo-heptanoyl-ACP + proton + Nicotinamide adenine dinucleotide phosphate - reduced ⇌ 6-methyl-3-hydroxy-heptanoyl-ACP + Nicotinamide adenine dinucleotide phosphate in the cytosol. 6-methyl-3-oxo-heptanoyl-ACPNADP+ oxidoreductase (EC 1.1.1.100), encoded by 500640.5.peg.1103.
- 6-methyl-3-hydroxy-heptanoyl-ACP → 6-methyl-trans-hept-2-enoyl-ACP + Water in the cytosol. 6-methyl-3-hydroxy-heptanoyl-ACP hydro-lyase (EC 4.2.1.59), encoded by 500640.5.peg.980.
- 6-methyl-trans-hept-2-enoyl-ACP + proton + Nicotinamide adenine dinucleotide - reduced → 6-methyl-heptanoyl-ACP + Nicotinamide adenine dinucleotide in the cytosol. 6-methyl-trans-hept-2-enoyl-ACPNAD+ oxidoreductase (A-specific) (EC 1.3.1.9), encoded by 500640.5.peg.1774.
- 6-methyl-heptanoyl-ACP + proton + Malonyl-[acyl-carrier protein] → 8-methyl-3-oxo-nonanoyl-ACP + acyl carrier protein + Carbon dioxide in the cytosol. 6-methyl-heptanoyl-ACPmalonyl-[acyl-carrier-protein] C-acyltransferase (decarboxylating) (EC 2.3.1.41), encoded by 500640.5.peg.1101 and 500640.5.peg.1105.
- 8-methyl-3-oxo-nonanoyl-ACP + proton + Nicotinamide adenine dinucleotide phosphate - reduced ⇌ 8-methyl-3-hydroxy-nonanoyl-ACP + Nicotinamide adenine dinucleotide phosphate in the cytosol. 8-methyl-3-oxo-nonanoyl-ACPNADP+ oxidoreductase (EC 1.1.1.100), encoded by 500640.5.peg.1103.
- 8-methyl-3-hydroxy-nonanoyl-ACP → 8-methyl-trans-non-2-enoyl-ACP + Water in the cytosol. 8-methyl-3-hydroxy-nonanoyl-ACP hydro-lyase (EC 4.2.1.59), encoded by 500640.5.peg.980.
- 8-methyl-trans-non-2-enoyl-ACP + proton + Nicotinamide adenine dinucleotide - reduced → 8-methyl-nonanoyl-ACP + Nicotinamide adenine dinucleotide in the cytosol. 8-methyl-trans-non-2-enoyl-ACPNAD+ oxidoreductase (A-specific) (EC 1.3.1.9), encoded by 500640.5.peg.1774.
- 8-methyl-nonanoyl-ACP + proton + Malonyl-[acyl-carrier protein] → 10-methyl-3-oxo-undecanoyl-ACP + acyl carrier protein + Carbon dioxide in the cytosol. 8-methyl-nonanoyl-ACPmalonyl-[acyl-carrier-protein] C-acyltransferase (decarboxylating) (EC 2.3.1.41), encoded by 500640.5.peg.1101 and 500640.5.peg.1105.
- 10-methyl-3-oxo-undecanoyl-ACP + proton + Nicotinamide adenine dinucleotide phosphate - reduced ⇌ 10-methyl-3-hydroxy-undecanoyl-ACP + Nicotinamide adenine dinucleotide phosphate in the cytosol. 10-methyl-3-oxo-undecanoyl-ACPNADP+ oxidoreductase (EC 1.1.1.100), encoded by 500640.5.peg.1103.
- 10-methyl-3-hydroxy-undecanoyl-ACP → 10-methyl-trans-undec-2-enoyl-ACP + Water in the cytosol. 10-methyl-3-hydroxy-undecanoyl-ACP hydro-lyase (EC 4.2.1.59), encoded by 500640.5.peg.980.
- 10-methyl-trans-undec-2-enoyl-ACP + proton + Nicotinamide adenine dinucleotide - reduced → 10-methyl-undecanoyl-ACP + Nicotinamide adenine dinucleotide in the cytosol. 10-methyl-trans-undec-2-enoyl-ACPNAD+ oxidoreductase (A-specific) (EC 1.3.1.9), encoded by 500640.5.peg.1774.
- 10-methyl-undecanoyl-ACP + proton + Malonyl-[acyl-carrier protein] → 12-methyl-3-oxo-tridecanoyl-ACP + acyl carrier protein + Carbon dioxide in the cytosol. 10-methyl-undecanoyl-ACPmalonyl-[acyl-carrier-protein] C-acyltransferase (decarboxylating) (EC 2.3.1.41), encoded by 500640.5.peg.1101 and 500640.5.peg.1105.
- 12-methyl-3-oxo-tridecanoyl-ACP + proton + Nicotinamide adenine dinucleotide phosphate - reduced ⇌ 12-methyl-3-hydroxy-tridecanoyl-ACP + Nicotinamide adenine dinucleotide phosphate in the cytosol. 12-methyl-3-oxo-tridecanoyl-ACPNADP+ oxidoreductase (EC 1.1.1.100), encoded by 500640.5.peg.1103.
- 12-methyl-3-hydroxy-tridecanoyl-ACP → 12-methyl-trans-tridec-2-enoyl-ACP + Water in the cytosol. 12-methyl-3-hydroxy-tridecanoyl-ACP hydro-lyase (EC 4.2.1.59), encoded by 500640.5.peg.980.
- 12-methyl-trans-tridec-2-enoyl-ACP + proton + Nicotinamide adenine dinucleotide - reduced → 12-methyl-tridecanoyl-ACP + Nicotinamide adenine dinucleotide in the cytosol. 12-methyl-trans-tridec-2-enoyl-ACPNAD+ oxidoreductase (A-specific) (EC 1.3.1.9), encoded by 500640.5.peg.1774.
- 12-methyl-tridecanoyl-ACP + proton + Malonyl-[acyl-carrier protein] → 14-methyl-3-oxo-pentadecanoyl-ACP + acyl carrier protein + Carbon dioxide in the cytosol. 12-methyl-tridecanoyl-ACPmalonyl-[acyl-carrier-protein] C-acyltransferase (decarboxylating) (EC 2.3.1.41), encoded by 500640.5.peg.1101 and 500640.5.peg.1105.
- 14-methyl-3-oxo-pentadecanoyl-ACP + proton + Nicotinamide adenine dinucleotide phosphate - reduced ⇌ 14-methyl-3-hydroxy-pentadecanoyl-ACP + Nicotinamide adenine dinucleotide phosphate in the cytosol. 14-methyl-3-oxo-pentadecanoyl-ACPNADP+ oxidoreductase (EC 1.1.1.100), encoded by 500640.5.peg.1103.
- 14-methyl-3-hydroxy-pentadecanoyl-ACP → 14-methyl-trans-pentadec-2-enoyl-ACP + Water in the cytosol. 14-methyl-3-hydroxy-pentadecanoyl-ACP hydro-lyase (EC 4.2.1.59), encoded by 500640.5.peg.980.
- 14-methyl-trans-pentadec-2-enoyl-ACP + proton + Nicotinamide adenine dinucleotide - reduced → 14-methyl-pentadecanoyl-ACP + Nicotinamide adenine dinucleotide in the cytosol. 14-methyl-trans-pentadec-2-enoyl-ACPNAD+ oxidoreductase (A-specific) (EC 1.3.1.9), encoded by 500640.5.peg.1774.
- 3-methylbutanoyl-ACP,isovaleryl-ACP + proton + Malonyl-[acyl-carrier protein] → 5-methyl-3-oxo-hexanoyl-ACP + acyl carrier protein + Carbon dioxide in the cytosol. 3-methylbutanoyl-ACPmalonyl-[acyl-carrier-protein] C-acyltransferase (decarboxylating) (EC 2.3.1.41), encoded by 500640.5.peg.1101 and 500640.5.peg.1105.
- 5-methyl-3-oxo-hexanoyl-ACP + proton + Nicotinamide adenine dinucleotide phosphate - reduced ⇌ 5-methyl-3-hydroxy-hexanoyl-ACP + Nicotinamide adenine dinucleotide phosphate in the cytosol. 5-methyl-3-oxo-hexanoyl-ACPNADP+ oxidoreductase (EC 1.1.1.100), encoded by 500640.5.peg.1103.
- 5-methyl-3-hydroxy-hexanoyl-ACP → 5-methyl-trans-hex-2-enoyl-ACP + Water in the cytosol. 5-methyl-3-hydroxy-hexanoyl-ACP hydro-lyase (EC 4.2.1.59), encoded by 500640.5.peg.980.
- 5-methyl-trans-hex-2-enoyl-ACP + proton + Nicotinamide adenine dinucleotide - reduced → 5-methyl-hexanoyl-ACP + Nicotinamide adenine dinucleotide in the cytosol. 5-methyl-trans-hex-2-enoyl-ACPNAD+ oxidoreductase (A-specific) (EC 1.3.1.9), encoded by 500640.5.peg.1774.
- 5-methyl-hexanoyl-ACP + proton + Malonyl-[acyl-carrier protein] → 7-methyl-3-oxo-octanoyl-ACP + acyl carrier protein + Carbon dioxide in the cytosol. 5-methyl-hexanoyl-ACPmalonyl-[acyl-carrier-protein] C-acyltransferase (decarboxylating) (EC 2.3.1.41), encoded by 500640.5.peg.1101 and 500640.5.peg.1105.
- 7-methyl-3-oxo-octanoyl-ACP + proton + Nicotinamide adenine dinucleotide phosphate - reduced ⇌ 7-methyl-3-hydroxy-octanoyl-ACP + Nicotinamide adenine dinucleotide phosphate in the cytosol. 7-methyl-3-oxo-octanoyl-ACPNADP+ oxidoreductase (EC 1.1.1.100), encoded by 500640.5.peg.1103.
- 7-methyl-3-hydroxy-octanoyl-ACP → 7-methyl-trans-oct-2-enoyl-ACP + Water in the cytosol. 7-methyl-3-hydroxy-octanoyl-ACP hydro-lyase (EC 4.2.1.59), encoded by 500640.5.peg.980.
- 7-methyl-trans-oct-2-enoyl-ACP + proton + Nicotinamide adenine dinucleotide - reduced → 7-methyl-octanoyl-ACP + Nicotinamide adenine dinucleotide in the cytosol. 7-methyl-trans-oct-2-enoyl-ACPNAD+ oxidoreductase (A-specific) (EC 1.3.1.9), encoded by 500640.5.peg.1774.
- 7-methyl-octanoyl-ACP + proton + Malonyl-[acyl-carrier protein] → 9-methyl-3-oxo-decanoyl-ACP + acyl carrier protein + Carbon dioxide in the cytosol. 7-methyl-octanoyl-ACPmalonyl-[acyl-carrier-protein] C-acyltransferase (decarboxylating) (EC 2.3.1.41), encoded by 500640.5.peg.1101 and 500640.5.peg.1105.
- 9-methyl-3-oxo-decanoyl-ACP + proton + Nicotinamide adenine dinucleotide phosphate - reduced ⇌ 9-methyl-3-hydroxy-decanoyl-ACP + Nicotinamide adenine dinucleotide phosphate in the cytosol. 9-methyl-3-oxo-decanoyl-ACPNADP+ oxidoreductase (EC 1.1.1.100), encoded by 500640.5.peg.1103.
- 9-methyl-3-hydroxy-decanoyl-ACP → 9-methyl-trans-dec-2-enoyl-ACP + Water in the cytosol. 9-methyl-3-hydroxy-decanoyl-ACP hydro-lyase (EC 4.2.1.59), encoded by 500640.5.peg.980.
- 9-methyl-trans-dec-2-enoyl-ACP + proton + Nicotinamide adenine dinucleotide - reduced → 9-methyl-decanoyl-ACP + Nicotinamide adenine dinucleotide in the cytosol. 9-methyl-trans-dec-2-enoyl-ACPNAD+ oxidoreductase (A-specific) (EC 1.3.1.9), encoded by 500640.5.peg.1774.
- 9-methyl-decanoyl-ACP + proton + Malonyl-[acyl-carrier protein] → 11-methyl-3-oxo-dodecanoyl-ACP + acyl carrier protein + Carbon dioxide in the cytosol. 9-methyl-decanoyl-ACPmalonyl-[acyl-carrier-protein] C-acyltransferase (decarboxylating) (EC 2.3.1.41), encoded by 500640.5.peg.1101 and 500640.5.peg.1105.
- 11-methyl-3-oxo-dodecanoyl-ACP + proton + Nicotinamide adenine dinucleotide phosphate - reduced ⇌ 11-methyl-3-hydroxy-dodecanoyl-ACP + Nicotinamide adenine dinucleotide phosphate in the cytosol. 11-methyl-3-oxo-dodecanoyl-ACPNADP+ oxidoreductase (EC 1.1.1.100), encoded by 500640.5.peg.1103.
- 11-methyl-3-hydroxy-dodecanoyl-ACP → 11-methyl-trans-dodec-2-enoyl-ACP + Water in the cytosol. 11-methyl-3-hydroxy-dodecanoyl-ACP hydro-lyase (EC 4.2.1.59), encoded by 500640.5.peg.980.
- 11-methyl-trans-dodec-2-enoyl-ACP + proton + Nicotinamide adenine dinucleotide - reduced → 11-methyl-dodecanoyl-ACP + Nicotinamide adenine dinucleotide in the cytosol. 11-methyl-trans-dodec-2-enoyl-ACPNAD+ oxidoreductase (A-specific) (EC 1.3.1.9), encoded by 500640.5.peg.1774.
- 11-methyl-dodecanoyl-ACP + proton + Malonyl-[acyl-carrier protein] → 13-methyl-3-oxo-tetra-decanoyl-ACP + acyl carrier protein + Carbon dioxide in the cytosol. 11-methyl-dodecanoyl-ACPmalonyl-[acyl-carrier-protein] C-acyltransferase (decarboxylating) (EC 2.3.1.41), encoded by 500640.5.peg.1101 and 500640.5.peg.1105.
- 13-methyl-3-oxo-tetra-decanoyl-ACP + proton + Nicotinamide adenine dinucleotide phosphate - reduced ⇌ 13-methyl-3-hydroxy-tetra-decanoyl-ACP + Nicotinamide adenine dinucleotide phosphate in the cytosol. 13-methyl-3-oxo-tetra-decanoyl-ACPNADP+ oxidoreductase (EC 1.1.1.100), encoded by 500640.5.peg.1103.
- 13-methyl-3-hydroxy-tetra-decanoyl-ACP → 13-methyl-trans-tetra-dec-2-enoyl-ACP + Water in the cytosol. 13-methyl-3-hydroxy-tetra-decanoyl-ACP hydro-lyase (EC 4.2.1.59), encoded by 500640.5.peg.980.
- 13-methyl-trans-tetra-dec-2-enoyl-ACP + proton + Nicotinamide adenine dinucleotide - reduced → 13-methyl-tetra-decanoyl-ACP + Nicotinamide adenine dinucleotide in the cytosol. 13-methyl-trans-tetra-dec-2-enoyl-ACPNAD+ oxidoreductase (A-specific) (EC 1.3.1.9), encoded by 500640.5.peg.1774.
- 13-methyl-tetra-decanoyl-ACP + proton + Malonyl-[acyl-carrier protein] → 15-methyl-3-oxo-hexa-decanoyl-ACP + acyl carrier protein + Carbon dioxide in the cytosol. 13-methyl-tetra-decanoyl-ACPmalonyl-[acyl-carrier-protein] C-acyltransferase (decarboxylating) (EC 2.3.1.41), encoded by 500640.5.peg.1101 and 500640.5.peg.1105.
- 15-methyl-3-oxo-hexa-decanoyl-ACP + proton + Nicotinamide adenine dinucleotide phosphate - reduced ⇌ 15-methyl-3-hydroxy-hexa-decanoyl-ACP + Nicotinamide adenine dinucleotide phosphate in the cytosol. 15-methyl-3-oxo-hexa-decanoyl-ACPNADP+ oxidoreductase (EC 1.1.1.100), encoded by 500640.5.peg.1103.
- 15-methyl-3-hydroxy-hexa-decanoyl-ACP → 15-methyl-trans-hexa-dec-2-enoyl-ACP + Water in the cytosol. 15-methyl-3-hydroxy-hexa-decanoyl-ACP hydro-lyase (EC 4.2.1.59), encoded by 500640.5.peg.980.
- 15-methyl-trans-hexa-dec-2-enoyl-ACP + proton + Nicotinamide adenine dinucleotide - reduced → 15-methyl-hexa-decanoyl-ACP + Nicotinamide adenine dinucleotide in the cytosol. 15-methyl-trans-hexa-dec-2-enoyl-ACPNAD+ oxidoreductase (A-specific) (EC 1.3.1.9), encoded by 500640.5.peg.1774.
- 2-methylbutanoyl-ACP,2-methylbutyryl-ACP + proton + Malonyl-[acyl-carrier protein] → 4-methyl-3-oxo-hexanoyl-ACP + acyl carrier protein + Carbon dioxide in the cytosol. 4-methyl-3-oxo-hexanoyl-ACPmalonyl-[acyl-carrier-protein] C-acyltransferase (decarboxylating) (EC 2.3.1.41), encoded by 500640.5.peg.1101 and 500640.5.peg.1105.
- 4-methyl-3-oxo-hexanoyl-ACP + proton + Nicotinamide adenine dinucleotide phosphate - reduced ⇌ 4-methyl-3-hydroxy-hexanoyl-ACP + Nicotinamide adenine dinucleotide phosphate in the cytosol. 4-methyl-3-oxo-hexanoyl-ACPNADP+ oxidoreductase (EC 1.1.1.100), encoded by 500640.5.peg.1103.
- 4-methyl-3-hydroxy-hexanoyl-ACP → 4-methyl-trans-hex-2-enoyl-ACP + Water in the cytosol. 4-methyl-3-hydroxy-hexanoyl-ACP hydro-lyase (EC 4.2.1.59), encoded by 500640.5.peg.980.
- 4-methyl-trans-hex-2-enoyl-ACP + proton + Nicotinamide adenine dinucleotide - reduced → 4-methyl-hexanoyl-ACP + Nicotinamide adenine dinucleotide in the cytosol. 4-methyl-trans-hex-2-enoyl-ACPNAD+ oxidoreductase (A-specific) (EC 1.3.1.9), encoded by 500640.5.peg.1774.
- 4-methyl-hexanoyl-ACP + proton + Malonyl-[acyl-carrier protein] → 6-methyl-3-oxo-octanoyl-ACP + acyl carrier protein + Carbon dioxide in the cytosol. 4-methyl-hexanoyl-ACPmalonyl-[acyl-carrier-protein] C-acyltransferase (decarboxylating) (EC 2.3.1.41), encoded by 500640.5.peg.1101 and 500640.5.peg.1105.
- 6-methyl-3-oxo-octanoyl-ACP + proton + Nicotinamide adenine dinucleotide phosphate - reduced ⇌ 6-methyl-3-hydroxy-octanoyl-ACP + Nicotinamide adenine dinucleotide phosphate in the cytosol. 6-methyl-3-oxo-octanoyl-ACPNADP+ oxidoreductase (EC 1.1.1.100), encoded by 500640.5.peg.1103.
- 6-methyl-3-hydroxy-octanoyl-ACP → 6-methyl-trans-oct-2-enoyl-ACP + Water in the cytosol. 6-methyl-3-hydroxy-octanoyl-ACP hydro-lyase (EC 4.2.1.59), encoded by 500640.5.peg.980.
- 6-methyl-trans-oct-2-enoyl-ACP + proton + Nicotinamide adenine dinucleotide - reduced → 6-methyl-octanoyl-ACP + Nicotinamide adenine dinucleotide in the cytosol. 6-methyl-trans-oct-2-enoyl-ACPNAD+ oxidoreductase (A-specific) (EC 1.3.1.9), encoded by 500640.5.peg.1774.
- 6-methyl-octanoyl-ACP + proton + Malonyl-[acyl-carrier protein] → 8-methyl-3-oxo-decanoyl-ACP + acyl carrier protein + Carbon dioxide in the cytosol. 6-methyl-octanoyl-ACPmalonyl-[acyl-carrier-protein] C-acyltransferase (decarboxylating) (EC 2.3.1.41), encoded by 500640.5.peg.1101 and 500640.5.peg.1105.
- 8-methyl-3-oxo-decanoyl-ACP + proton + Nicotinamide adenine dinucleotide phosphate - reduced ⇌ 8-methyl-3-hydroxy-decanoyl-ACP + Nicotinamide adenine dinucleotide phosphate in the cytosol. 8-methyl-3-oxo-decanoyl-ACPNADP+ oxidoreductase (EC 1.1.1.100), encoded by 500640.5.peg.1103.
- 8-methyl-3-hydroxy-decanoyl-ACP → 8-methyl-trans-dec-2-enoyl-ACP + Water in the cytosol. 8-methyl-3-hydroxy-decanoyl-ACP hydro-lyase (EC 4.2.1.59), encoded by 500640.5.peg.980.
- 8-methyl-trans-dec-2-enoyl-ACP + proton + Nicotinamide adenine dinucleotide - reduced → 8-methyl-decanoyl-ACP + Nicotinamide adenine dinucleotide in the cytosol. 8-methyl-trans-dec-2-enoyl-ACPNAD+ oxidoreductase (A-specific) (EC 1.3.1.9), encoded by 500640.5.peg.1774.
- 8-methyl-decanoyl-ACP + proton + Malonyl-[acyl-carrier protein] → 10-methyl-3-oxo-dodecanoyl-ACP + acyl carrier protein + Carbon dioxide in the cytosol. 8-methyl-decanoyl-ACPmalonyl-[acyl-carrier-protein] C-acyltransferase (decarboxylating) (EC 2.3.1.41), encoded by 500640.5.peg.1101 and 500640.5.peg.1105.
- 10-methyl-3-oxo-dodecanoyl-ACP + proton + Nicotinamide adenine dinucleotide phosphate - reduced ⇌ 10-methyl-3-hydroxy-dodecanoyl-ACP + Nicotinamide adenine dinucleotide phosphate in the cytosol. 10-methyl-3-oxo-dodecanoyl-ACPNADP+ oxidoreductase (EC 1.1.1.100), encoded by 500640.5.peg.1103.
- 10-methyl-3-hydroxy-dodecanoyl-ACP → 10-methyl-trans-dodec-2-enoyl-ACP + Water in the cytosol. 10-methyl-3-hydroxy-dodecanoyl-ACP hydro-lyase (EC 4.2.1.59), encoded by 500640.5.peg.980.
- 10-methyl-trans-dodec-2-enoyl-ACP + proton + Nicotinamide adenine dinucleotide - reduced → 10-methyl-dodecanoyl-ACP + Nicotinamide adenine dinucleotide in the cytosol. 10-methyl-trans-dodec-2-enoyl-ACPNAD+ oxidoreductase (A-specific) (EC 1.3.1.9), encoded by 500640.5.peg.1774.
- 10-methyl-dodecanoyl-ACP + proton + Malonyl-[acyl-carrier protein] → 12-methyl-3-oxo-tetra-decanoyl-ACP + acyl carrier protein + Carbon dioxide in the cytosol. 10-methyl-dodecanoyl-ACPmalonyl-[acyl-carrier-protein] C-acyltransferase (decarboxylating) (EC 2.3.1.41), encoded by 500640.5.peg.1101 and 500640.5.peg.1105.
- 12-methyl-3-oxo-tetra-decanoyl-ACP + proton + Nicotinamide adenine dinucleotide phosphate - reduced ⇌ 12-methyl-3-hydroxy-tetra-decanoyl-ACP + Nicotinamide adenine dinucleotide phosphate in the cytosol. 12-methyl-3-oxo-tetra-decanoyl-ACPNADP+ oxidoreductase (EC 1.1.1.100), encoded by 500640.5.peg.1103.
- 12-methyl-3-hydroxy-tetra-decanoyl-ACP → 12-methyl-trans-tetra-dec-2-enoyl-ACP + Water in the cytosol. 12-methyl-3-hydroxy-tetra-decanoyl-ACP hydro-lyase (EC 4.2.1.59), encoded by 500640.5.peg.980.
- 12-methyl-trans-tetra-dec-2-enoyl-ACP + proton + Nicotinamide adenine dinucleotide - reduced → 12-methyl-tetra-decanoyl-ACP + Nicotinamide adenine dinucleotide in the cytosol. 12-methyl-trans-tetra-dec-2-enoyl-ACPNAD+ oxidoreductase (A-specific) (EC 1.3.1.9), encoded by 500640.5.peg.1774.
- 12-methyl-tetra-decanoyl-ACP + proton + Malonyl-[acyl-carrier protein] → 14-methyl-3-oxo-hexa-decanoyl-ACP + acyl carrier protein + Carbon dioxide in the cytosol. 12-methyl-tetra-decanoyl-ACPmalonyl-[acyl-carrier-protein] C-acyltransferase (decarboxylating) (EC 2.3.1.41), encoded by 500640.5.peg.1101 and 500640.5.peg.1105.
- 14-methyl-3-oxo-hexa-decanoyl-ACP + proton + Nicotinamide adenine dinucleotide phosphate - reduced ⇌ 14-methyl-3-hydroxy-hexa-decanoyl-ACP + Nicotinamide adenine dinucleotide phosphate in the cytosol. 14-methyl-3-oxo-hexa-decanoyl-ACPNADP+ oxidoreductase (EC 1.1.1.100), encoded by 500640.5.peg.1103.
- 14-methyl-3-hydroxy-hexa-decanoyl-ACP → 14-methyl-trans-hexa-dec-2-enoyl-ACP + Water in the cytosol. 14-methyl-3-hydroxy-hexa-decanoyl-ACP hydro-lyase (EC 4.2.1.59), encoded by 500640.5.peg.980.
- 14-methyl-trans-hexa-dec-2-enoyl-ACP + proton + Nicotinamide adenine dinucleotide - reduced → 14-methyl-hexa-decanoyl-ACP + Nicotinamide adenine dinucleotide in the cytosol. 14-methyl-trans-hexa-dec-2-enoyl-ACPNAD+ oxidoreductase (A-specific) (EC 1.3.1.9), encoded by 500640.5.peg.1774.
- 2-Methylprop-2-enoyl-CoA + Water → (S)-3-Hydroxyisobutyryl-CoA in the cytosol. 3-hydroxyacyl-CoA dehydratase (3-hydroxyisobutyryl-CoA) (EC 4.2.1.17), encoded by 500640.5.peg.1592 or 500640.5.peg.2478 or 500640.5.peg.4572.
- 2-methylcrotonoyl-CoA(4-) + Water ⇌ (2S,3S)-3-hydroxy-2-methylbutanoyl-CoA(4-) in the cytosol. 2-Methylprop-2-enoyl-CoA (2-Methylbut-2-enoyl-CoA) (EC 4.2.1.17), encoded by 500640.5.peg.1592 or 500640.5.peg.2478 or 500640.5.peg.4572.
- (2S,3S)-3-hydroxy-2-methylbutanoyl-CoA(4-) + Nicotinamide adenine dinucleotide ⇌ 2-methylacetoacetyl-CoA(4-) + proton + Nicotinamide adenine dinucleotide - reduced in the cytosol. 3-hydroxyacyl-CoA dehydrogenase (2-Methylacetoacetyl-CoA) (EC 1.1.1.35), encoded by 500640.5.peg.1592 or 500640.5.peg.2478 or 500640.5.peg.4572.
- ATP + Coenzyme A + tetradecanoate (n-C14:0) ⇌ AMP + Diphosphate + Tetradecanoyl-CoA (n-C14:0CoA) in the cytosol. fatty-acid--CoA ligase (tetradecanoate), encoded by 500640.5.peg.1023 or 500640.5.peg.1343 or 500640.5.peg.1905 or 500640.5.peg.3115.
- ATP + Coenzyme A + Hexadecanoate (n-C16:0) → AMP + Palmitoyl-CoA (n-C16:0CoA) + Diphosphate in the cytosol. C160 Fatty Acid Activation (EC 6.2.1.3), encoded by 500640.5.peg.1023 or 500640.5.peg.1343 or 500640.5.peg.1905 or 500640.5.peg.3115.
- ATP + Coenzyme A + Hexadecenoate (n-C16:1) ⇌ AMP + Hexadecenoyl-CoA (n-C16:1CoA) + Diphosphate in the cytosol. Fatty-Acid- Coenzyme A Ligase (Hexadecenoate), encoded by 500640.5.peg.1023 or 500640.5.peg.1343 or 500640.5.peg.1905 or 500640.5.peg.3115.
- ATP + Coenzyme A + octadecanoate (n-C18:0) → AMP + Diphosphate + Stearoyl-CoA (n-C18:0CoA) in the cytosol. C180 Fatty Acid Activation (EC 6.2.1.3), encoded by 500640.5.peg.1023 or 500640.5.peg.1343 or 500640.5.peg.1905 or 500640.5.peg.3115.
- ATP + Coenzyme A + octadecenoate (n-C18:1) → AMP + Octadecenoyl-CoA (n-C18:1CoA) + Diphosphate in the cytosol. C181 Fatty Acid Activation (EC 6.2.1.3), encoded by 500640.5.peg.1023 or 500640.5.peg.1343 or 500640.5.peg.1905 or 500640.5.peg.3115.
- ATP + Coenzyme A + Fatty acid (Anteiso-C15:0) ⇌ fa4coa,Anteiso-C15:0 CoA Anteisopentadecanoyl-CoA + AMP + Diphosphate in the cytosol. fatty-acid--CoA ligase (ANTEISO15) (EC 6.2.1.3), encoded by 500640.5.peg.1023 or 500640.5.peg.1343 or 500640.5.peg.1905 or 500640.5.peg.3115.
- ATP + Coenzyme A + Fatty acid (Anteiso-C17:0) ⇌ fa12coa,Anteiso-C17:0 CoA Anteisoheptadecanoyl-CoA + AMP + Diphosphate in the cytosol. fatty-acid--CoA ligase (ANTEISO17) (EC 6.2.1.3), encoded by 500640.5.peg.1023 or 500640.5.peg.1343 or 500640.5.peg.1905 or 500640.5.peg.3115.
- ATP + Coenzyme A + Fatty acid (Iso-C14:0) ⇌ AMP + fa1coa,Iso-C14:0 CoA Isotetradecanoyl-CoA + Diphosphate in the cytosol. fatty-acid--CoA ligase (ISO14) (EC 6.2.1.3), encoded by 500640.5.peg.1023 or 500640.5.peg.1343 or 500640.5.peg.1905 or 500640.5.peg.3115.
- ATP + Coenzyme A + Fatty acid (Iso-C15:0) ⇌ AMP + fa3coa,Iso-C15:0 CoA Isopentadecanoyl-CoA + Diphosphate in the cytosol. fatty-acid--CoA ligase (ISO15) (EC 6.2.1.3), encoded by 500640.5.peg.1023 or 500640.5.peg.1343 or 500640.5.peg.1905 or 500640.5.peg.3115.
- ATP + Coenzyme A + Fatty acid (iso-C16:0) ⇌ AMP + fa6coa,Iso-C16:0 CoA Isohexadecanoyl-CoA + Diphosphate in the cytosol. fatty-acid--CoA ligase (ISO16) (EC 6.2.1.3), encoded by 500640.5.peg.1023 or 500640.5.peg.1343 or 500640.5.peg.1905 or 500640.5.peg.3115.
- ATP + Coenzyme A + Fatty acid (Iso-C17:0) ⇌ AMP + fa11coa, Iso-C17:0 CoA Isoheptadecanoyl-CoA + Diphosphate in the cytosol. fatty-acid--CoA ligase (ISO17) (EC 6.2.1.3), encoded by 500640.5.peg.1023 or 500640.5.peg.1343 or 500640.5.peg.1905 or 500640.5.peg.3115.
- Acetoacetyl-CoA + proton + Nicotinamide adenine dinucleotide - reduced ⇌ (S)-3-hydroxybutanoyl-CoA(4-) + Nicotinamide adenine dinucleotide in the cytosol. 3-hydroxyacyl-CoA dehydrogenase (acetoacetyl-CoA) (EC 1.1.1.35), encoded by 500640.5.peg.1592 or 500640.5.peg.2478 or 500640.5.peg.4572.
- (S)-3-hydroxybutanoyl-CoA(4-) ⇌ crotonoyl-CoA(4-) + Water in the cytosol. 3-hydroxyacyl-CoA dehydratase (3-hydroxybutanoyl-CoA) (EC 4.2.1.17), encoded by 500640.5.peg.1592 or 500640.5.peg.2478 or 500640.5.peg.4572.
- 3-Oxohexanoyl-CoA + proton + Nicotinamide adenine dinucleotide - reduced ⇌ (S)-3-Hydroxyhexanoyl-CoA + Nicotinamide adenine dinucleotide in the cytosol. 3-hydroxyacyl-CoA dehydrogenase (3-oxohexanoyl-CoA) (EC 1.1.1.35), encoded by 500640.5.peg.1592 or 500640.5.peg.2478 or 500640.5.peg.4572.
- (S)-3-Hydroxyhexanoyl-CoA ⇌ Water + trans-Hex-2-enoyl-CoA in the cytosol. 3-hydroxyacyl-CoA dehydratase (3-hydroxyhexanoyl-CoA) (EC 4.2.1.17), encoded by 500640.5.peg.1592 or 500640.5.peg.2478 or 500640.5.peg.4572.
- 3-Oxooctanoyl-CoA + proton + Nicotinamide adenine dinucleotide - reduced ⇌ (S)-3-Hydroxyoctanoyl-CoA + Nicotinamide adenine dinucleotide in the cytosol. 3-hydroxyacyl-CoA dehydrogenase (3-oxooctanoyl-CoA) (EC 1.1.1.35), encoded by 500640.5.peg.1592 or 500640.5.peg.2478 or 500640.5.peg.4572.
- (S)-3-Hydroxyoctanoyl-CoA ⇌ Water + trans-Oct-2-enoyl-CoA in the cytosol. 3-hydroxyacyl-CoA dehydratase (3-hydroxyoctanoyl-CoA) (EC 4.2.1.17), encoded by 500640.5.peg.1592 or 500640.5.peg.2478 or 500640.5.peg.4572.
- 3-Oxodecanoyl-CoA + proton + Nicotinamide adenine dinucleotide - reduced ⇌ (S)-3-Hydroxydecanoyl-CoA + Nicotinamide adenine dinucleotide in the cytosol. 3-hydroxyacyl-CoA dehydrogenase (3-oxodecanoyl-CoA) (EC 1.1.1.35), encoded by 500640.5.peg.1592 or 500640.5.peg.2478 or 500640.5.peg.4572.
- (S)-3-Hydroxydecanoyl-CoA ⇌ trans-Dec-2-enoyl-CoA + Water in the cytosol. 3-hydroxyacyl-CoA dehydratase (3-hydroxydecanoyl-CoA) (EC 4.2.1.17), encoded by 500640.5.peg.1592 or 500640.5.peg.2478 or 500640.5.peg.4572.
- 3-Oxododecanoyl-CoA + proton + Nicotinamide adenine dinucleotide - reduced ⇌ (S)-3-Hydroxydodecanoyl-CoA + Nicotinamide adenine dinucleotide in the cytosol. 3-hydroxyacyl-CoA dehydrogenase (3-oxododecanoyl-CoA) (EC 1.1.1.35), encoded by 500640.5.peg.1592 or 500640.5.peg.2478 or 500640.5.peg.4572.
- (S)-3-Hydroxydodecanoyl-CoA ⇌ trans-Dodec-2-enoyl-CoA + Water in the cytosol. 3-hydroxyacyl-CoA dehydratase (3-hydroxydodecanoyl-CoA) (EC 4.2.1.17), encoded by 500640.5.peg.1592 or 500640.5.peg.2478 or 500640.5.peg.4572.
- 3-Oxotetradecanoyl-CoA + proton + Nicotinamide adenine dinucleotide - reduced ⇌ (S)-3-Hydroxytetradecanoyl-CoA + Nicotinamide adenine dinucleotide in the cytosol. 3-hydroxyacyl-CoA dehydrogenase (3-oxotetradecanoyl-CoA) (EC 1.1.1.35), encoded by 500640.5.peg.1592 or 500640.5.peg.2478 or 500640.5.peg.4572.
- (S)-3-Hydroxytetradecanoyl-CoA ⇌ Water + trans-Tetradec-2-enoyl-CoA in the cytosol. 3-hydroxyacyl-CoA dehydratase (3-hydroxytetradecanoyl-CoA) (EC 4.2.1.17), encoded by 500640.5.peg.1592 or 500640.5.peg.2478 or 500640.5.peg.4572.
- 3-oxopalmitoyl-CoA(4-) + proton + Nicotinamide adenine dinucleotide - reduced ⇌ (S)-3-Hydroxyhexadecanoyl-CoA + Nicotinamide adenine dinucleotide in the cytosol. 3-hydroxyacyl-CoA dehydrogenase (3-oxohexadecanoyl-CoA) (EC 1.1.1.35), encoded by 500640.5.peg.1592 or 500640.5.peg.2478 or 500640.5.peg.4572.
- (S)-3-Hydroxyhexadecanoyl-CoA ⇌ Water + trans-Hexadec-2-enoyl-CoA in the cytosol. 3-hydroxyacyl-CoA dehydratase (3-hydroxyhexadecanoyl-CoA) (EC 4.2.1.17), encoded by 500640.5.peg.1592 or 500640.5.peg.2478 or 500640.5.peg.4572.
- (3S)-3-Hydroxyadipyl-CoA + Nicotinamide adenine dinucleotide → proton + Nicotinamide adenine dinucleotide - reduced + 3-Oxoadipyl-CoA in the cytosol. 3-hydroxyadipyl-CoA dehydrogenase (NADH) (EC 1.1.1.35), encoded by 500640.5.peg.1592 or 500640.5.peg.2478 or 500640.5.peg.4572.
- Acetyl-ACP + proton + Malonyl-[acyl-carrier protein] → acyl carrier protein + Acetoacetyl-ACP + Carbon dioxide in the cytosol. beta-ketoacyl-ACP synthase (EC 2.3.1.41), encoded by (500640.5.peg.1101 and 500640.5.peg.1105) or 500640.5.peg.2468.
- Acetoacetyl-ACP + proton + Nicotinamide adenine dinucleotide phosphate - reduced ⇌ (3R)-3-Hydroxyacyl-[acyl-carrier protein] + Nicotinamide adenine dinucleotide phosphate in the cytosol. 3-oxoacyl-[acyl-carrier-protein] reductase (n-C4:0) (EC 1.1.1.100), encoded by 500640.5.peg.1103.
- (3R)-3-Hydroxyacyl-[acyl-carrier protein] → But-2-enoyl-[acyl-carrier protein] + Water in the cytosol. 3-hydroxyacyl-[acyl-carrier-protein] dehydratase (n-C4:0) (EC 4.2.1.59), encoded by 500640.5.peg.3449 or 500640.5.peg.980.
- But-2-enoyl-[acyl-carrier protein] + proton + Nicotinamide adenine dinucleotide - reduced → Butyryl-ACP (n-C4:0ACP) + Nicotinamide adenine dinucleotide in the cytosol. enoyl-[acyl-carrier-protein] reductase (NADH) (n-C4:0) (EC 1.3.1.9), encoded by 500640.5.peg.1774.
- Butyryl-ACP (n-C4:0ACP) + proton + Malonyl-[acyl-carrier protein] → 3-Oxohexanoyl-[acyl-carrier protein] + acyl carrier protein + Carbon dioxide in the cytosol. 3-oxoacyl-[acyl-carrier-protein] synthase (n-C6:0) (EC 2.3.1.41), encoded by (500640.5.peg.1101 and 500640.5.peg.1105) or 500640.5.peg.2468.
- 3-Oxohexanoyl-[acyl-carrier protein] + proton + Nicotinamide adenine dinucleotide phosphate - reduced ⇌ (R)-3-Hydroxyhexanoyl-[acyl-carrier protein] + Nicotinamide adenine dinucleotide phosphate in the cytosol. 3-oxoacyl-[acyl-carrier-protein] reductase (n-C6:0) (EC 1.1.1.100), encoded by 500640.5.peg.1103.
- (R)-3-Hydroxyhexanoyl-[acyl-carrier protein] → Water + trans-Hex-2-enoyl-[acyl-carrier protein] in the cytosol. 3-hydroxyacyl-[acyl-carrier-protein] dehydratase (n-C6:0) (EC 4.2.1.59), encoded by 500640.5.peg.3449 or 500640.5.peg.980.
- proton + Nicotinamide adenine dinucleotide - reduced + trans-Hex-2-enoyl-[acyl-carrier protein] → Hexanoyl-ACP (n-C6:0ACP) + Nicotinamide adenine dinucleotide in the cytosol. enoyl-[acyl-carrier-protein] reductase (NADH) (n-C6:0) (EC 1.3.1.9), encoded by 500640.5.peg.1774.
- proton + Hexanoyl-ACP (n-C6:0ACP) + Malonyl-[acyl-carrier protein] → 3-Oxooctanoyl-[acyl-carrier protein] + acyl carrier protein + Carbon dioxide in the cytosol. 3-oxoacyl-[acyl-carrier-protein] synthase (n-C8:0) (EC 2.3.1.41), encoded by (500640.5.peg.1101 and 500640.5.peg.1105) or 500640.5.peg.2468.
- 3-Oxooctanoyl-[acyl-carrier protein] + proton + Nicotinamide adenine dinucleotide phosphate - reduced ⇌ (R)-3-Hydroxyoctanoyl-[acyl-carrier protein] + Nicotinamide adenine dinucleotide phosphate in the cytosol. 3-oxoacyl-[acyl-carrier-protein] reductase (n-C8:0) (EC 1.1.1.100), encoded by 500640.5.peg.1103.
- (R)-3-Hydroxyoctanoyl-[acyl-carrier protein] → Water + trans-Oct-2-enoyl-[acyl-carrier protein] in the cytosol. 3-hydroxyacyl-[acyl-carrier-protein] dehydratase (n-C8:0) (EC 4.2.1.59), encoded by 500640.5.peg.3449 or 500640.5.peg.980.
- proton + Nicotinamide adenine dinucleotide - reduced + trans-Oct-2-enoyl-[acyl-carrier protein] → Nicotinamide adenine dinucleotide + Octanoyl-ACP (n-C8:0ACP) in the cytosol. enoyl-[acyl-carrier-protein] reductase (NADH) (n-C8:0) (EC 1.3.1.9), encoded by 500640.5.peg.1774.
- proton + Malonyl-[acyl-carrier protein] + Octanoyl-ACP (n-C8:0ACP) → 3-Oxodecanoyl-[acyl-carrier protein] + acyl carrier protein + Carbon dioxide in the cytosol. 3-oxoacyl-[acyl-carrier-protein] synthase (n-C10:0) (EC 2.3.1.41), encoded by (500640.5.peg.1101 and 500640.5.peg.1105) or 500640.5.peg.2468.
- 3-Oxodecanoyl-[acyl-carrier protein] + proton + Nicotinamide adenine dinucleotide phosphate - reduced ⇌ (R)-3-Hydroxydecanoyl-[acyl-carrier protein] + Nicotinamide adenine dinucleotide phosphate in the cytosol. 3-oxoacyl-[acyl-carrier-protein] reductase (n-C10:0) (EC 1.1.1.100), encoded by 500640.5.peg.1103.
- (R)-3-Hydroxydecanoyl-[acyl-carrier protein] → Water + trans-Dec-2-enoyl-[acyl-carrier protein] in the cytosol. 3-hydroxyacyl-[acyl-carrier-protein] dehydratase (n-C10:0) (EC 4.2.1.59), encoded by 500640.5.peg.3449 or 500640.5.peg.980.
- proton + Nicotinamide adenine dinucleotide - reduced + trans-Dec-2-enoyl-[acyl-carrier protein] → Decanoyl-ACP (n-C10:0ACP) + Nicotinamide adenine dinucleotide in the cytosol. enoyl-[acyl-carrier-protein] reductase (NADH) (n-C10:0) (EC 1.3.1.9), encoded by 500640.5.peg.1774.
- Decanoyl-ACP (n-C10:0ACP) + proton + Malonyl-[acyl-carrier protein] → 3-Oxododecanoyl-[acyl-carrier protein] + acyl carrier protein + Carbon dioxide in the cytosol. 3-oxoacyl-[acyl-carrier-protein] synthase (n-C12:0) (EC 2.3.1.41), encoded by (500640.5.peg.1101 and 500640.5.peg.1105) or 500640.5.peg.2468.
- 3-Oxododecanoyl-[acyl-carrier protein] + proton + Nicotinamide adenine dinucleotide phosphate - reduced ⇌ (R)-3-Hydroxydodecanoyl-[acyl-carrier protein] + Nicotinamide adenine dinucleotide phosphate in the cytosol. 3-oxoacyl-[acyl-carrier-protein] reductase (n-C12:0) (EC 1.1.1.100), encoded by 500640.5.peg.1103.
- (R)-3-Hydroxydodecanoyl-[acyl-carrier protein] → Water + trans-Dodec-2-enoyl-[acyl-carrier protein] in the cytosol. 3-hydroxyacyl-[acyl-carrier-protein] dehydratase (n-C12:0) (EC 4.2.1.59), encoded by 500640.5.peg.3449 or 500640.5.peg.980.
- proton + Nicotinamide adenine dinucleotide - reduced + trans-Dodec-2-enoyl-[acyl-carrier protein] → Dodecanoyl-ACP (n-C12:0ACP) + Nicotinamide adenine dinucleotide in the cytosol. enoyl-[acyl-carrier-protein] reductase (NADH) (n-C12:0) (EC 1.3.1.9), encoded by 500640.5.peg.1774.
- Dodecanoyl-ACP (n-C12:0ACP) + proton + Malonyl-[acyl-carrier protein] → 3-Oxotetradecanoyl-[acyl-carrier protein] + acyl carrier protein + Carbon dioxide in the cytosol. 3-oxoacyl-[acyl-carrier-protein] synthase (n-C14:0) (EC 2.3.1.41), encoded by (500640.5.peg.1101 and 500640.5.peg.1105) or 500640.5.peg.2468.
- 3-Oxotetradecanoyl-[acyl-carrier protein] + proton + Nicotinamide adenine dinucleotide phosphate - reduced ⇌ (R)-3-Hydroxytetradecanoyl-[acyl-carrier protein] + Nicotinamide adenine dinucleotide phosphate in the cytosol. 3-oxoacyl-[acyl-carrier-protein] reductase (n-C14:0) (EC 1.1.1.100), encoded by 500640.5.peg.1103.
- (R)-3-Hydroxytetradecanoyl-[acyl-carrier protein] → Water + trans-Tetradec-2-enoyl-[acyl-carrier protein] in the cytosol. 3-hydroxyacyl-[acyl-carrier-protein] dehydratase (n-C14:0) (EC 4.2.1.59), encoded by 500640.5.peg.3449 or 500640.5.peg.980.
- proton + Nicotinamide adenine dinucleotide - reduced + trans-Tetradec-2-enoyl-[acyl-carrier protein] → Myristoyl-ACP (n-C14:0ACP) + Nicotinamide adenine dinucleotide in the cytosol. enoyl-[acyl-carrier-protein] reductase (NADH) (n-C14:0) (EC 1.3.1.9), encoded by 500640.5.peg.1774.
- proton + Malonyl-[acyl-carrier protein] + Myristoyl-ACP (n-C14:0ACP) → 3-Oxohexadecanoyl-[acyl-carrier protein] + acyl carrier protein + Carbon dioxide in the cytosol. 3-oxoacyl-[acyl-carrier-protein] synthase (n-C16:0) (EC 2.3.1.41), encoded by (500640.5.peg.1101 and 500640.5.peg.1105) or 500640.5.peg.2468.
- 3-Oxohexadecanoyl-[acyl-carrier protein] + proton + Nicotinamide adenine dinucleotide phosphate - reduced ⇌ R-3-hydroxypalmitoyl-[acyl-carrier protein] + Nicotinamide adenine dinucleotide phosphate in the cytosol. 3-oxoacyl-[acyl-carrier-protein] reductase (n-C16:0) (EC 1.1.1.100), encoded by 500640.5.peg.1103.
- R-3-hydroxypalmitoyl-[acyl-carrier protein] → Water + trans-Hexadec-2-enoyl-[acyl-carrier protein] in the cytosol. 3-hydroxyacyl-[acyl-carrier-protein] dehydratase (n-C16:0) (EC 4.2.1.59), encoded by 500640.5.peg.3449 or 500640.5.peg.980.
- proton + Nicotinamide adenine dinucleotide - reduced + trans-Hexadec-2-enoyl-[acyl-carrier protein] → Nicotinamide adenine dinucleotide + Palmitoyl-ACP (n-C16:0ACP) in the cytosol. enoyl-[acyl-carrier-protein] reductase (NADH) (n-C16:0) (EC 1.3.1.9), encoded by 500640.5.peg.1774.
- proton + Malonyl-[acyl-carrier protein] + Palmitoyl-ACP (n-C16:0ACP) → 3-Oxooctadecanoyl-[acyl-carrier protein] + acyl carrier protein + Carbon dioxide in the cytosol. 3-oxoacyl-[acyl-carrier-protein] synthase (n-C18:0) (EC 2.3.1.41), encoded by 500640.5.peg.1101 and 500640.5.peg.1105.
- 3-Oxooctadecanoyl-[acyl-carrier protein] + proton + Nicotinamide adenine dinucleotide phosphate - reduced ⇌ (R)-3-Hydroxyoctadecanoyl-[acyl-carrier protein] + Nicotinamide adenine dinucleotide phosphate in the cytosol. 3-oxoacyl-[acyl-carrier-protein] reductase (n-C18:0) (EC 1.1.1.100), encoded by 500640.5.peg.1103.
- (R)-3-Hydroxyoctadecanoyl-[acyl-carrier protein] → Water + trans-octadec-2-enoyl-[acyl-carrier protein] in the cytosol. 3-hydroxyacyl-[acyl-carrier-protein] dehydratase (n-C18:0) (EC 4.2.1.59), encoded by 500640.5.peg.980.
- proton + Nicotinamide adenine dinucleotide - reduced + trans-octadec-2-enoyl-[acyl-carrier protein] → Nicotinamide adenine dinucleotide + Octadecanoyl-ACP (n-C18:0ACP) in the cytosol. enoyl-[acyl-carrier-protein] reductase (NADH) (n-C18:0) (EC 1.3.1.9), encoded by 500640.5.peg.1774.